Regulation of TP53 Expression and Degradation

Organism: Xenopus tropicalis
Source: Reactome R-XTR-6806003; GO: regulation of signal transduction by p53 class mediator (GO:1901796)

Inferred computationally, by protein orthology, from the curated human pathway; names of forms and residue numbers follow that pathway's proteins.

Parent pathway: Regulation of TP53 Activity
Child pathways:
- Regulation of TP53 Expression
- Regulation of TP53 Degradation

Evidence (PubMed): 21986495, 16213212, 19293287, 23303139, 11923872, 8319905, 15563468, 7878469, 12654245, 17499002, 17121812, 11883935, 21814038, 15103385, 19250907, 9529249

Genes (sub-pathways included) (13): ccna1, ccna2, cdk1, cdk2, daxx, mdm2, rffl, rnf34, rps27a, tp53, uba52, ubc, usp7